Pentose phosphate pathway in Desulfobulbus japonicus DSM 18378
Subsystem of EMBL GEMs Desulfobulbus japonicus DSM 18378, a genome-scale metabolic model of Desulfobulbus japonicus DSM 18378. It holds 12 reactions and 10 genes.
The model file names no subsystems; reactions are grouped by the subsystem or pathway that their identifiers have in BiGG, VMH, KEGG or MetaCyc, so a group may be only a fragment of its pathway.

- 2-Dehydro-3-deoxy-D-gluconate 6-phosphate -> Glyceraldehyde 3-phosphate + Pyruvate in the cytosol. 2-dehydro-3-deoxy-phosphogluconate aldolase (EC 4.1.2.55), encoded by WP_028581838.1.
- Glyceraldehyde 3-phosphate + Sedoheptulose 7-phosphate <-> D-Erythrose 4-phosphate + D-Fructose 6-phosphate in the cytosol. Transaldolase (EC 2.2.1.2), encoded by WP_028579452.1.
- D-Erythrose 4-phosphate + D-Xylulose 5-phosphate <-> D-Fructose 6-phosphate + Glyceraldehyde 3-phosphate in the cytosol. Transketolase (EC 2.2.1.1), encoded by WP_028580881.1.
- Alpha-D-Ribose 5-phosphate + D-Xylulose 5-phosphate <-> Glyceraldehyde 3-phosphate + Sedoheptulose 7-phosphate in the cytosol. Transketolase (EC 2.2.1.1), encoded by WP_028580881.1.
- ATP + Sedoheptulose 7-phosphate -> ADP + H+ + Sedoheptulose 1,7-bisphosphate in the cytosol. Phosphofructokinase (s7p) (EC 2.7.1.11), encoded by WP_028578743.1.
- H2O + Sedoheptulose 1,7-bisphosphate -> Phosphate + Sedoheptulose 7-phosphate in the cytosol. Sedoheptulose-bisphosphatase (EC 3.1.3.37), encoded by WP_028582231.1.
- NADP+ + Beta D glucose 6 phosphate -> 6-phospho-D-glucono-1,5-lactone + H+ + NADPH in the cytosol. Beta-D-Glucose-6-phosphate NADP+ 1-oxoreductase (EC 1.1.1.49), encoded by WP_035274213.1.
- D-Glucose 6-phosphate + NADP+ <-> 6-phospho-D-glucono-1,5-lactone + H+ + NADPH in the cytosol. Glucose 6-phosphate dehydrogenase (EC 1.1.1.49), encoded by WP_035274213.1.
- 6-phospho-D-glucono-1,5-lactone + H2O -> 6-Phospho-D-gluconate + H+ in the cytosol. 6-phosphogluconolactonase (EC 3.1.1.31), encoded by WP_028581657.1.
- 6-Phospho-D-gluconate + NADP+ -> CO2 + NADPH + D-Ribulose 5-phosphate in the cytosol. Phosphogluconate dehydrogenase (EC 1.1.1.44), encoded by WP_084813407.1.
- D-Ribulose 5-phosphate <-> D-Xylulose 5-phosphate in the cytosol. Ribulose 5-phosphate 3-epimerase (EC 5.1.3.1), encoded by WP_028579674.1.
- Alpha-D-Ribose 5-phosphate <-> D-Ribulose 5-phosphate in the cytosol. Ribose-5-phosphate isomerase (EC 5.3.1.6), encoded by WP_028579083.1.

Genes: WP_028581838.1, WP_035274213.1, WP_084813407.1, WP_028578743.1, WP_028581657.1, WP_028579674.1, WP_028579083.1, WP_028582231.1, WP_028579452.1, WP_028580881.1